Organism: Mus musculus
Source: Rat Genome Database disease ontology annotations
Evidence codes: ISO sequence orthology

Genes annotated directly (1):
- Rfx5: ISO from OMIM

Disease: MHC CLASS II DEFICIENCY 5
An autosomal recessive disorder characterized by defective cell surface expression of class II HLA molecules on the surface of peripheral blood B cells, monocytes, and activated T cells. Caused by homozygous mutation in the RFX5 gene on chromosome 1q21.
Identifier: DOID:9009174
Synonyms: Bare Lymphocyte Syndrome Type 2, Complementation Group E; BARE LYMPHOCYTE SYNDROME, TYPE II, COMPLEMENTATION GROUP E; MHC2D5
Parent terms: is a MHC class II deficiency
